Organism: Acidovorax temperans. Proteins placed by automatic annotation (unreviewed entries).

Sub-pathway: UMP from uracil
Step 1 of 1: uracil phosphoribosyltransferase (EC 2.4.2.9). Genes: upp (RP29_00770, A0A0D7KE06)
  UMP + diphosphate = 5-phospho-alpha-D-ribose 1-diphosphate + uracil [RHEA:13017]

Pathway: UMP biosynthesis via salvage pathway (pyrimidine metabolism) in Acidovorax temperans.
